Organic cation transport

Organism: Rattus norvegicus
Source: Reactome R-RNO-549127; GO: amine transport (GO:0015837)

Inferred computationally, by protein orthology, from the curated human pathway; names of forms and residue numbers follow that pathway's proteins.

Part of: SLC-mediated transmembrane transport

Evidence (PubMed): 7989337, 12883891

Steps (the source gives no order; links and order are inferred where one step's product is used by another):

Reaction 1: OCT2 mediates tubular uptake of organic cations in the kidney
Equation: OCT2 substrates [extracellular region] -> OCT2 substrates [cytosol]
Catalyst: SLC22A1,SLC22A2 [plasma membrane], transmembrane transporter activity
Where:
  OCT2 substrates = any of ADR, Cho, DA, Hist, MTF, NAd, TMAM, MPP, NMN, 4-Di-2-ASP, 5HT, AGM, CIM, CREAT, Oxaliplatin, Gu
  ADR = (R)-adrenaline(1+)
  Cho = choline
  DA = dopaminium(1+)
  Hist = histaminium
  MTF = metformin(1+)
  NAd = (R)-noradrenaline(1+)
  TMAM = tetramethylammonium
  MPP = N-methyl-4-phenylpyridinium
  NMN = 1-methylnicotinamide
  4-Di-2-ASP = 4-[4-(dimethylamino)styryl]-N-methylpyridinium iodide
  5HT = serotonin(1+)
  AGM = agmatinium(2+)
  CIM = cimetidine [Guide to Pharmacology:1231]
  CREAT = creatinine
  Gu = guanidinium
  SLC22A1,SLC22A2 = any of Slc22a2, Slc22a1
Evidence (PubMed): 16788146, 9260930
Followed by: step 2

Reaction 2: OCT2 mediates tubular secretion of organic cations in the kidney
Equation: OCT2 substrates [cytosol] -> OCT2 substrates [extracellular region]
Catalyst: SLC22A1,SLC22A2 [plasma membrane], transmembrane transporter activity
Evidence (PubMed): 16788146, 9260930
Followed by: step 1

Reaction 3: OCT1 transports organic cations into hepatic cells
Equation: OCT1 substrates [extracellular region] -> OCT1 substrates [cytosol]
Catalyst: OCT1 [plasma membrane], transmembrane transporter activity
Where:
  OCT1 substrates = any of ADR, DA, Gu, Hist, MTF, SPM, SPN, TMAM, MPP, NMN, 4-Di-2-ASP, QN
  SPM = spermidine(3+)
  SPN = spermine(4+)
  QN = quinine
  OCT1 = any of Slc22a1, Slc22a2
Evidence (PubMed): 9655880, 9260930
Followed by: step 4

Reaction 4: OCT1 transports organic cations out of hepatic cells
Equation: OCT1 substrates [cytosol] -> OCT1 substrates [extracellular region]
Catalyst: OCT1 [plasma membrane], transmembrane transporter activity
Evidence (PubMed): 9655880, 9260930
Followed by: step 3

Reaction 5: OCT3 mediates renal clearance of organic cations
Equation: OCT3 substrates [cytosol] -> OCT3 substrates [extracellular region]
Catalyst: Slc22a3 [plasma membrane], transmembrane transporter activity
Where:
  OCT3 substrates = any of Gu, TMAM, MPP, Procainamide, CLON, IMIP, DESI
  CLON = clonidine
  IMIP = imipramine
  DESI = desipramine
Evidence (PubMed): 10196521, 10966924
Followed by: step 6

Reaction 6: OCT3 mediates renal uptake of organic cations
Equation: OCT3 substrates [extracellular region] -> OCT3 substrates [cytosol]
Catalyst: Slc22a3 [plasma membrane], transmembrane transporter activity
Evidence (PubMed): 10196521, 10966924
Followed by: step 5

Reaction 7: MATEs mediate extrusion of xenobiotics
Equation: H+ [extracellular region] + MATE substrates [cytosol] -> MATE substrates [extracellular region] + H+ [cytosol]
Catalyst: Slc47a1 [plasma membrane], transmembrane transporter activity
Where:
  MATE substrates = any of MPP, CIM, CREAT, Gu, MTF, Procainamide, TMAM
Evidence (PubMed): 17509534, 16330770, 16807400

Reaction 8: SLC22A18 exchanges extracellular organic cations for cytosolic H+
Equation: SLC22A18 substrates [extracellular region] + H+ [cytosol] -> H+ [extracellular region] + SLC22A18 substrates [cytosol]
Catalyst: Slc67a1 (Slc22a18) [plasma membrane], xenobiotic transmembrane transporter activity
Where:
  SLC22A18 substrates = any of CQ, quinidine
  CQ = chloroquine [Guide to Pharmacology:5535]
  quinidine = quinidine [Guide to Pharmacology:2342]
Evidence (PubMed): 9520460, 9744804

Reaction 9: HUT2 and HUT11 mediate urea transport in kidney and erythrocytes respectively
Equation: Urea [extracellular region] -> Urea [cytosol]
Catalyst: Urea transporters [plasma membrane], urea transmembrane transporter activity
Where:
  Urea transporters = any of Slc14a1, Slc14a2
Evidence (PubMed): 8647271, 7989337

Reaction 10: SLC25A26 exchanges cytosolic AdoMet for mitochondrial AdoHcy
Equation: SAM [cytosol] + SAH [mitochondrial matrix] -> SAH [cytosol] + SAM [mitochondrial matrix]
Catalyst: SLC25A26 [mitochondrial inner membrane], S-adenosyl-L-methionine transmembrane transporter activity
Where:
  SAM = S-adenosyl-L-methionine zwitterion
  SAH = S-adenosyl-L-homocysteine zwitterion
Evidence (PubMed): 14674884, 26522469
Follows, from another pathway: MAT1A multimers transfer Ado from ATP to L-Met (in Sulfur amino acid metabolism)
Leads on, in another pathway, to: COQ3 methylates DHDB (in Ubiquinol biosynthesis); COQ5 methylates MDMQ10H2 (in Ubiquinol biosynthesis); COQ3 methylates DeMQ10H2 (in Ubiquinol biosynthesis); LIAS synthesizes lipoyl-GCSH (in Protein lipoylation)

Reaction 11: SLC22A4 cotransports ERGT, Na+ from extracellular region to cytosol
Equation: ERGT [extracellular region] + Na+ [extracellular region] -> Na+ [cytosol] + ERGT [cytosol]
Catalyst: Slc22a4 [plasma membrane], secondary active transmembrane transporter activity
Negative regulators: RUNX1 [plasma membrane]
Where:
  ERGT = ergothioneine(1+)
Evidence (PubMed): 14608356, 15184985, 15795384

Reaction 12: SLC22A4, 5,15,16 cotransport CAR, Na+ from extracellular region to cytosol
Equation: CAR [extracellular region] + Na+ [extracellular region] -> Na+ [cytosol] + CAR [cytosol]
Catalyst: SLC22A4, 5,15,16 [plasma membrane], carnitine transmembrane transporter activity
Where:
  CAR = (R)-carnitine
  SLC22A4, 5,15,16 = any of SLC22A16, Slc22a5, Slc22a15, Slc22a4
Evidence (PubMed): 12372408, 12089149, 15107849, 12384147, 10072434, 9685390

Genes (13): Runx1, Slc14a1, Slc14a2, Slc22a1, Slc22a15, Slc22a16, Slc22a18, Slc22a2, Slc22a3, Slc22a4, Slc22a5, Slc25a26, Slc47a1